# Glycosylphosphatidylinositol (GPI)-anchor biosynthesis - Cottoperca gobio
KEGG pathway cgob00563
Organism: Cottoperca gobio (Eukaryotes > Animals > Fishes > other Teleostei)
The steps and any description are KEGG's general ones. This genome's genes are matched to them by orthology.
Class: Metabolism > Glycan biosynthesis and metabolism

Cell surface proteins can be attached to the cell membrane via the glycolipid structure called glycosylphosphatidylinositol (GPI) anchor. Hundreds of GPI-anchored proteins have been identified in many eukaryotes ranging from protozoa and fungi to mammals. All protein-linked GPI anchors share a common core structure, characterized by the substructure Man (a1-4) GlcN (a1-6) myo-inositol-1P-lipid. Biosynthesis of GPI anchors proceeds in three stages: (i) preassembly of a GPI precursor in the ER membrane, (ii) attachment of the GPI to the C-terminus of a newly synthesized protein in the lumen of the ER, and (iii) lipid remodeling and/or carbohydrate side-chain modifications in the ER and the Golgi. Defects of GPI anchor biosynthesis gene result in a genetic disorder, paroxysmal nocturnal hemoglobinuria.

## GPI-anchor remodeling (module M00983, complete in this genome)
1. C22970 => C22971. C22970 + H2O <=> C22971 + Hexadecanoic acid (R13398, EC 3.-.-.-). Catalysed by GPI inositol-deacylase: pgap1 (115026103).
2. C22971 => C22963. C22971 + H2O <=> C22963 + Ethanolamine phosphate (R13399, EC 3.1.-.-). Catalysed by ethanolamine phosphate phosphodiesterase: mppe1 (115022575).
3. C22963 => C22964. C22963 + H2O <=> C22964 + Unsaturated fatty acid (R13394, EC 3.1.1.-). Catalysed by post-GPI attachment to proteins factor 3: pgap3 (115024304).
4. C22964 => C22965. C22964 + Stearoyl-CoA <=> C22965 + CoA (R13396, EC 2.3.1.-). Catalysed by post-GPI attachment to proteins factor 2: 115017852, pgap2 (115019473).

## GPI-anchor biosynthesis, core oligosaccharide (module M00065, partly present)
1. 1-Phosphatidyl-D-myo-inositol => (GlcNAc)1 (Ino-P)1. UDP-N-acetyl-D-glucosamine + 1-Phosphatidyl-D-myo-inositol <=> UDP + G00143 (R05916, EC 2.4.1.198). Catalysed by phosphatidylinositol N-acetylglucosaminyltransferase subunit A: piga (115026245); phosphatidylinositol N-acetylglucosaminyltransferase subunit H: pigh (115003746); phosphatidylinositol N-acetylglucosaminyltransferase subunit C: pigc (115006943); phosphatidylinositol N-acetylglucosaminyltransferase subunit P: pigp (115024730); dolichol phosphate-mannose biosynthesis regulatory protein: dpm2 (115016631); phosphatidylinositol N-acetylglucosaminyltransferase subunit Y: pigy (115009302).
2. (GlcNAc)1 (Ino-P)1 => (GlcN)1 (Ino-P)1. G00143 + H2O <=> G00144 + Acetate (R05917, EC 3.5.1.89). Catalysed by N-acetylglucosaminylphosphatidylinositol deacetylase: pigl (115018737).
3. (GlcN)1 (Ino-P)1 => (GlcN)1 (Ino(acyl)-P)1. G00144 + Palmitoyl-CoA <=> G00145 + CoA (R05918, EC 2.3.-.-). Catalysed by glucosaminylphosphatidylinositol acyltransferase: pigw (115018978).
4. (GlcN)1 (Ino(acyl)-P)1 => (GlcN)1 (Ino(acyl)-P)1 (Man)1. Dolichyl phosphate D-mannose + G00145 <=> Dolichyl phosphate + G00146 (R05919, EC 2.4.1.-). Catalysed by GPI mannosyltransferase 1 subunit M: pigm (115025245); GPI mannosyltransferase 1 subunit X: pigx (115007189).
5. (GlcN)1 (Ino(acyl)-P)1 (Man)1 <=> (GlcN)1 (Ino(acyl)-P)1 (Man)2. G00146 + Dolichyl phosphate D-mannose <=> G13128 + Dolichyl phosphate (R12350, EC 2.4.1.-). Catalysed by GPI mannosyltransferase 2: pigv (115020759).
6. (GlcN)1 (Ino(acyl)-P)1 (Man)2 <=> (GlcN)1 (Ino(acyl)-P)1 (Man)2 (EtN)1 (P)1. G13128 + Phosphatidylethanolamine <=> G00148 + 1,2-Diacyl-sn-glycerol (R12351, EC 2.7.-.-). Catalysed by GPI ethanolamine phosphate transferase 1: pign (115025254).
7. (GlcN)1 (Ino(acyl)-P)1 (Man)2 (EtN)1 (P)1 => (GlcN)1 (Ino(acyl)-P)1 (Man)3 (EtN)1 (P)1. Dolichyl phosphate D-mannose + G00148 <=> Dolichyl phosphate + G00149 (R05922, EC 2.4.1.-). Catalysed by GPI mannosyltransferase 3: pigb (115027814).
8. (GlcN)1 (Ino(acyl)-P)1 (Man)3 (EtN)1 (P)1 => (GlcN)1 (Ino(acyl)-P)1 (Man)3 (EtN)2 (P)2. Phosphatidylethanolamine + G00149 <=> 1,2-Diacyl-sn-glycerol + G13044 (R08107, EC 2.7.-.-). Catalysed by GPI ethanolamine phosphate transferase 2/3 subunit F: pigf (115024696).
9. (GlcN)1 (Ino(acyl)-P)1 (Man)3 (EtN)2 (P)2 => (GlcN)1 (Ino(acyl)-P)1 (Man)3 (EtN)3 (P)3. Phosphatidylethanolamine + G13044 <=> 1,2-Diacyl-sn-glycerol + G13152 (R12702, EC 2.7.-.-). Catalysed by GPI ethanolamine phosphate transferase 2/3 subunit F: pigf; ethanolamine phosphate transferase 2 subunit G: pigg (115014572).

## Further reactions
(GlcN)1 (Ino(acyl)-P)1 (Man)4 (EtN)1 (P)1 + Phosphatidylethanolamine => (GlcN)1 (Ino(acyl)-P)1 (Man)4 (EtN)2 (P)2. Phosphatidylethanolamine + G00140 <=> 1,2-Diacyl-sn-glycerol + G00141 (R05923, EC 2.7.-.-). Catalysed by GPI ethanolamine phosphate transferase 2/3 subunit F: pigf.
(GlcN)1 (Ino(acyl)-P)1 (Man)4 (EtN)2 (P)2 + Phosphatidylethanolamine => (GlcN)1 (Ino(acyl)-P)1 (Man)4 (EtN)3 (P)3. Phosphatidylethanolamine + G00141 <=> 1,2-Diacyl-sn-glycerol + G00151 (R05924, EC 2.7.-.-). Catalysed by GPI ethanolamine phosphate transferase 2/3 subunit F: pigf; ethanolamine phosphate transferase 2 subunit G: pigg.
C22972 => Hexadecanoic acid + C22966. C22972 + H2O <=> C22966 + Hexadecanoic acid (R12687, EC 3.-.-.-). Catalysed by GPI inositol-deacylase: pgap1.
C22966 => C22967. C22966 + H2O <=> C22967 + Unsaturated fatty acid (R13395, EC 3.1.1.-). Catalysed by post-GPI attachment to proteins factor 3: pgap3.
(GlcN)1 (Man)3 (EtN)2 (P)2 (protein)1 (Ino-P)1 => (GalNAc)1 (GlcN)1 (Man)3 (EtN)2 (P)2 (protein)1 (Ino-P)1. UDP-N-acetyl-D-galactosamine + G13046 <=> UDP + G13350 (R13390). Catalysed by post-GPI attachment to proteins factor 4: pgap4 (115006157).
(GalNAc)1 (GlcN)1 (Man)3 (EtN)2 (P)2 (protein)1 (Ino-P)1 => (Gal)1 (GalNAc)1 (GlcN)1 (Man)3 (EtN)2 (P)2 (protein)1 (Ino-P)1. UDP-D-galactose + G13350 <=> UDP + G13351 (R13391, EC 2.4.1.62). Catalysed by ganglioside galactosyltransferase: b3galt4 (115010910).

## Other genes on the map
gpaa1 (115022099): GPI-anchor transamidase subunit GAA1 [K05289]
pigk (115022083): GPI-anchor transamidase subunit K [K05290]
pigs (115018447): GPI-anchor transamidase subunit S [K05291]
pigt (115011159): GPI-anchor transamidase subunit T [K05292]
pigu (115005845): GPI-anchor transamidase subunit U [K05293]

## Modules complete in this genome
GPI-anchor remodeling (M00983)
